Organism: Vibrio marinisediminis. Proteins placed by automatic annotation (unreviewed entries).

Sub-pathway: L-homoserine from L-aspartate
Step 1 of 3: aspartate kinase (EC 2.7.2.4). Genes: lysC (H2O73_07035, A0A7W2FPV8), H2O73_17950 (A0A7W2IV50)
  L-aspartate + ATP = 4-phospho-L-aspartate + ADP [RHEA:23776]
Step 1 of 3: aspartate kinase (EC 2.7.2.4); homoserine dehydrogenase (EC 1.1.1.3). Genes: H2O73_10510 (A0A7W2FR66), thrA (H2O73_16165, A0A7W2IUZ2)
  L-aspartate + ATP = 4-phospho-L-aspartate + ADP [RHEA:23776]
  L-homoserine + NAD(+) = L-aspartate 4-semialdehyde + NADH + H(+) [RHEA:15757]
  L-homoserine + NADP(+) = L-aspartate 4-semialdehyde + NADPH + H(+) [RHEA:15761]
Step 2 of 3: aspartate-semialdehyde dehydrogenase (EC 1.2.1.11). Genes: asd (H2O73_06370, A0A7W2FPM7), asd (H2O73_15325, A0A7W2IUT8)
  L-aspartate 4-semialdehyde + phosphate + NADP(+) = 4-phospho-L-aspartate + NADPH + H(+) [RHEA:24284]

Sub-pathway: L-methionine from L-homocysteine (MetE route)
Step 1 of 1: 5-methyltetrahydropteroyltriglutamate--homocysteine S-methyltransferase (EC 2.1.1.14). Genes: metE (H2O73_11920, A0A7W2IUB5)
  5-methyltetrahydropteroyltri-L-glutamate + L-homocysteine = tetrahydropteroyltri-L-glutamate + L-methionine [RHEA:21196]

Sub-pathway: L-methionine from L-homocysteine (MetH route)
Step 1 of 1: methionine synthase (EC 2.1.1.13). Genes: metH (H2O73_06805, A0A7W2ITG5)
  (6S)-5-methyl-5,6,7,8-tetrahydrofolate + L-homocysteine = (6S)-5,6,7,8-tetrahydrofolate + L-methionine [RHEA:11172]

Sub-pathway: O-succinyl-L-homoserine from L-homoserine
Step 1 of 1: homoserine O-succinyltransferase (EC 2.3.1.46). Genes: metA (H2O73_11440, A0A7W2FRP3)
  L-homoserine + succinyl-CoA = O-succinyl-L-homoserine + CoA [RHEA:22008]

Pathway: L-methionine biosynthesis via de novo pathway (amino-acid biosynthesis) in Vibrio marinisediminis.
